Organism: Rubripirellula lacrimiformis. Proteins placed by automatic annotation (unreviewed entries).

Member: 6-carboxytetrahydropterin synthase (EC 4.1.2.50). Genes: queD_1 (K227x_20360, A0A517N951), queD_2 (K227x_40010, A0A517NEP9)
  7,8-dihydroneopterin 3'-triphosphate + H2O = 6-carboxy-5,6,7,8-tetrahydropterin + triphosphate + acetaldehyde + 2 H(+) [RHEA:27966]
Member: 7-carboxy-7-deazaguanine synthase (EC 4.3.99.3). Genes: queE (K227x_41660, A0A517NF47)
  6-carboxy-5,6,7,8-tetrahydropterin + H(+) = 7-carboxy-7-carbaguanine + NH4(+) [RHEA:27974]
Member: 7-cyano-7-deazaguanine synthase (EC 6.3.4.20). Genes: queC_1 (K227x_08850, A0A517N671)
  7-carboxy-7-carbaguanine + NH4(+) + 2 ATP = 7-cyano-7-carbaguanine + 2 AMP + 2 diphosphate + 2 H(+) [RHEA:27982]

Pathway: 7-cyano-7-deazaguanine biosynthesis (purine metabolism) in Rubripirellula lacrimiformis.
